Organism: Marinobacter nauticus. Proteins placed by automatic annotation (unreviewed entries).

Member: glutathione gamma-glutamate hydrolase (EC 3.4.19.13); gamma-glutamyltransferase (EC 2.3.2.2). Genes: BEE62_08770 (A0A1M2V1J0)
  an S-substituted glutathione + H2O = an S-substituted L-cysteinylglycine + L-glutamate [RHEA:59468]
  an N-terminal (5-L-glutamyl)-[peptide] + an alpha-amino acid = 5-L-glutamyl amino acid + an N-terminal L-alpha-aminoacyl-[peptide] [RHEA:23904]
  glutathione + H2O = L-cysteinylglycine + L-glutamate [RHEA:28807]

Pathway: glutathione metabolism (sulfur metabolism) in Marinobacter nauticus.
